Vang0228s00170 targets
Vigna angularis, PlantRegMap

Method: promoter scan with the factor's binding motif, no further support

Genes with the motif in their promoter (247):
Vang0002ss00330 Vang0002ss00870 Vang0002ss00920 Vang0004ss00430 Vang0010ss00080 Vang0010ss02200 Vang0010ss02330 Vang0013ss00520 Vang0016ss00060 Vang0017s00430 Vang0021ss00750 Vang0021ss01680 Vang0021ss01970 Vang0022ss04660 Vang0022ss04710 Vang0026ss00030 Vang0029ss00130 Vang0030ss00040 Vang0032ss00710 Vang0033ss00840 Vang0033ss01800 Vang0038s00630 Vang0039ss01590 Vang0041ss00010 Vang0057ss01550
Vang0057ss02150 Vang0062ss00750 Vang0063ss01170 Vang0064ss00710 Vang0065ss00310 Vang0066ss00100 Vang0069ss01650 Vang0070s00150 Vang0070s00390 Vang0071ss00340 Vang0076s00150 Vang0076s00390 Vang0076s00540 Vang0082s00100 Vang0082s00550 Vang0103s00330 Vang0109s00600 Vang0134s00180 Vang0148s00010 Vang0148s00210 Vang0149s00280 Vang0155s00160 Vang0155s00320 Vang0156s00400 Vang0156s00550
Vang0162s00110 Vang0173s00320 Vang0174s00160 Vang0174s00260 Vang0176s00300 Vang0179s00150 Vang0184s00020 Vang0190s00060 Vang0190s00210 Vang01g00170 Vang01g01390 Vang01g01540 Vang01g01660 Vang01g02410 Vang01g02490 Vang01g02670 Vang01g03110 Vang01g03910 Vang01g03940 Vang01g07580 Vang01g09420 Vang01g09990 Vang01g10420 Vang01g11140 Vang01g11380
Vang01g12000 Vang01g13390 Vang01g14500 Vang01g15930 Vang01g16410 Vang01g18910 Vang01g19310 Vang0216s00340 Vang0236s00030 Vang0238s00020 Vang0248s00100 Vang0255s00100 Vang0256s00150 Vang0256s00220 Vang0260s00120 Vang02g00950 Vang02g01320 Vang02g02780 Vang02g02940 Vang02g03190 Vang02g05770 Vang02g06120 Vang02g07840 Vang02g08820 Vang02g09040
Vang02g09120 Vang02g10400 Vang02g15070 Vang02g15140 Vang02g15240 Vang0300s00170 Vang0309s00290 Vang0322s00060 Vang0326s00060 Vang0330s00070 Vang0351s00120 Vang0361s00080 Vang0380s00190 Vang0387s00150 Vang03g01860 Vang03g07340 Vang03g08090 Vang03g09490 Vang03g09860 Vang03g09920 Vang03g10220 Vang03g11200 Vang03g13240 Vang03g16070 Vang0412s00050
Vang0447s00120 Vang0449s00020 Vang0453s00150 Vang0454s00110 Vang0461s00060 Vang0472s00020 Vang04g00190 Vang04g00410 Vang04g00960 Vang04g01300 Vang04g03000 Vang04g03940 Vang04g05500 Vang04g06510 Vang04g07290 Vang04g07530 Vang04g07680 Vang04g07920 Vang04g08860 Vang04g09040 Vang04g09680 Vang04g11190 Vang04g12110 Vang04g12230 Vang04g13220
Vang04g16750 Vang04g16880 Vang04g17400 Vang04g17860 Vang0509s00050 Vang0522s00090 Vang0535s00080 Vang0535s00150 Vang0552s00050 Vang0571s00040 Vang0575s00050 Vang05g00270 Vang05g00310 Vang05g00770 Vang05g02620 Vang05g05110 Vang05g09770 Vang05g10160 Vang05g10500 Vang0607s00020 Vang0607s00050 Vang0610s00030 Vang0643s00010 Vang0645s00010 Vang0663s00010
Vang0697s00010 Vang0699s00050 Vang06g00570 Vang06g00930 Vang06g04940 Vang06g05090 Vang06g07890 Vang06g08230 Vang06g11550 Vang06g13130 Vang06g14210 Vang06g14920 Vang06g14930 Vang06g17400 Vang06g19890 Vang06g21650 Vang06g21760 Vang06g24470 Vang06g24630 Vang06g24850 Vang06g25230 Vang0723s00020 Vang0724s00010 Vang0732s00020 Vang0744s00010
Vang0775s00010 Vang0775s00070 Vang07g01450 Vang07g02120 Vang07g04540 Vang07g05270 Vang0874s00010 Vang0884s00020 Vang0892s00020 Vang08g00120 Vang08g00860 Vang08g01780 Vang08g01990 Vang08g02810 Vang08g04160 Vang08g04680 Vang08g06580 Vang0910s00030 Vang09g00170 Vang09g01130 Vang09g03920 Vang09g05330 Vang09g06560 Vang09g06870 Vang09g07260
Vang09g07750 Vang1037s00010 Vang10g01080 Vang10g01900 Vang10g02090 Vang10g03020 Vang10g05300 Vang10g05680 Vang10g06510 Vang10g06990 Vang11g00780 Vang11g07640 Vang11g08010 Vang11g08490 Vang11g08770 Vang11g10070 Vang11g10100 Vang11g13040 Vang11g14020 Vang11g15690 Vang11g17200 Vang11g17720
